Glycine, serine and threonine metabolism in Sodalis glossinidius str. 'morsitans'
Subsystem of KBase model GCF_000010085.1, a genome-scale metabolic model of Sodalis glossinidius str. 'morsitans'. It holds 19 reactions and 22 genes.
The model file names no subsystems; reactions are grouped by the subsystem or pathway that their identifiers have in BiGG, VMH, KEGG or MetaCyc, so a group may be only a fragment of its pathway.

1. ATP:L-aspartate 4-phosphotransferase, EC 2.7.2.4
   ATP + L-Aspartate <=> ADP + 4-Phospho-L-aspartate  (cytosol)
   Genes: SGP1_RS19800 and SGP1_RS03750

2. L-Aspartate-4-semialdehyde:NADP+ oxidoreductase (phosphorylating), EC 1.2.1.11
   NADPH + H+ + 4-Phospho-L-aspartate => NADP + Phosphate + L-Aspartate4-semialdehyde  (cytosol)
   Genes: SGP1_RS21220

3. L-Homoserine:NAD+ oxidoreductase, EC 1.1.1.3
   NAD + L-Homoserine <=> NADH + H+ + L-Aspartate4-semialdehyde  (cytosol)
   Genes: SGP1_RS03750

4. L-Homoserine:NADP+ oxidoreductase, EC 1.1.1.3
   NADP + L-Homoserine <=> NADPH + H+ + L-Aspartate4-semialdehyde  (cytosol)
   Genes: SGP1_RS03750

5. Sarcosine:oxygen oxidoreductase (demethylating), EC 1.5.3.1
   H2O + O2 + Sarcosine => H2O2 + Glycine + Formaldehyde  (cytosol)
   Genes: SGP1_RS20415

6. 5,10-Methylenetetrahydrofolate:glycine hydroxymethyltransferase, EC 2.1.2.1
   H2O + Glycine + 5-10-Methylenetetrahydrofolate <=> L-Serine + Tetrahydrofolate  (cytosol)
   Genes: SGP1_RS16120

7. L-serine ammonia-lyase, EC 4.2.1.13, 4.3.1.17, 4.3.1.19
   L-Serine => NH3 + Pyruvate  (cytosol)
   Genes: SGP1_RS11695

8. L-serine hydro-lyase [adding 1-C-(indol-3-yl)glycerol 3-phosphate; L-tryptophan and glyceraldehyde-3-phosphate-forming], EC 4.2.1.20
   L-Serine + Indoleglycerol phosphate => H2O + L-Tryptophan + Glyceraldehyde3-phosphate  (cytosol)
   Genes: SGP1_RS12315 and SGP1_RS12310

9. S-aminomethyldihydrolipoylprotein:(6S)-tetrahydrofolate aminomethyltransferase (ammonia-forming), EC 2.1.2.10
   Tetrahydrofolate + S-Aminomethyldihydrolipoylprotein => NH3 + 5-10-Methylenetetrahydrofolate + Dihydrolipolprotein  (cytosol)
   Genes: SGP1_RS18370 and SGP1_RS18365

10. dihydrolipoylprotein:NAD+ oxidoreductase, EC 1.8.1.4
   NAD + Dihydrolipolprotein <=> NADH + H+ + Lipoylprotein  (cytosol)
   Genes: SGP1_RS04125 or (SGP1_RS18360 and SGP1_RS18365) or SGP1_RS18365

11. glycine:lipoylprotein oxidoreductase (decarboxylating and acceptor-aminomethylating), EC 1.4.4.2
   Glycine + H+ + Lipoylprotein => CO2 + S-Aminomethyldihydrolipoylprotein  (cytosol)
   Genes: SGP1_RS18360

12. D-Glycerate:NADP+ 2-oxidoreductase, EC 1.1.1.79, 1.1.1.81
   NADP + Glycerate <=> NADPH + H+ + Hydroxypyruvate  (cytosol)
   Genes: SGP1_RS19290 and SGP1_RS11545 and SGP1_RS00120 and SGP1_RS00125

13. D-Glycerate:NAD+ 2-oxidoreductase, EC 1.1.1.26, 1.1.1.29, 1.1.1.81
   NAD + Glycerate <=> NADH + H+ + Hydroxypyruvate  (cytosol)
   Genes: SGP1_RS19290 and SGP1_RS00120 and SGP1_RS11545 and SGP1_RS00125

14. ATP:L-homoserine O-phosphotransferase, EC 2.7.1.39
   ATP + L-Homoserine <=> ADP + H+ + O-Phospho-L-homoserine  (cytosol)
   Genes: SGP1_RS03755

15. O-phospho-L-homoserine phosphate-lyase (adding water;L-threonine-forming), EC 4.2.3.1, 4.2.99.2
   H2O + O-Phospho-L-homoserine => Phosphate + L-Threonine  (cytosol)
   Genes: SGP1_RS03760

16. L-threonine ammonia-lyase (2-oxobutanoate-forming), EC 4.3.1.19
   L-Threonine => NH3 + 2-Oxobutyrate  (cytosol)
   Genes: SGP1_RS21720

17. O-phospho-L-serine phosphohydrolase, EC 3.1.3.3
   H2O + phosphoserine => Phosphate + L-Serine  (cytosol)
   Genes: SGP1_RS03690

18. 3-Phospho-D-glycerate:NAD+ 2-oxidoreductase, EC 1.1.1.95
   NAD + 3-Phosphoglycerate <=> NADH + H+ + 3-Phosphonooxypyruvate  (cytosol)
   Genes: SGP1_RS18405

19. 3-Phosphoserine:2-oxoglutarate aminotransferase, EC 2.6.1.52
   2-Oxoglutarate + phosphoserine <=> L-Glutamate + 3-Phosphonooxypyruvate  (cytosol)
   Genes: SGP1_RS08470

Genes: SGP1_RS11695, SGP1_RS04125, SGP1_RS18360, SGP1_RS18365, SGP1_RS19800, SGP1_RS03750, SGP1_RS16120, SGP1_RS20415, SGP1_RS21220, SGP1_RS21720, SGP1_RS19290, SGP1_RS11545, SGP1_RS00120, SGP1_RS00125, SGP1_RS03755, SGP1_RS03690, SGP1_RS03760, SGP1_RS18405, SGP1_RS18370, SGP1_RS12315, SGP1_RS12310, SGP1_RS08470